Folate biosynthesis - Companilactobacillus pabuli
KEGG pathway cpab00790
Organism: Companilactobacillus pabuli (Prokaryotes > Bacteria > Bacilli > Companilactobacillus)
The steps and any description are KEGG's general ones. This genome's genes are matched to them by orthology.
Class: Metabolism > Metabolism of cofactors and vitamins

Reactions:
Dihydropteroate => Dihydrofolate. ATP + Dihydropteroate + L-Glutamate <=> ADP + Orthophosphate + Dihydrofolate (R02237, EC 6.3.2.12, 6.3.2.17). Catalysed by dihydrofolate synthase / folylpolyglutamate synthase: G6534_03850, G6534_04955.
Dihydrofolate <=> Tetrahydrofolate. Tetrahydrofolate + NAD+ <=> Dihydrofolate + NADH + H+ (R00936, EC 1.5.1.3). Catalysed by dihydrofolate reductase: G6534_04730.
Dihydrofolate <=> Tetrahydrofolate. Tetrahydrofolate + NADP+ <=> Dihydrofolate + NADPH + H+ (R00939, EC 1.5.1.3). Catalysed by dihydrofolate reductase: G6534_04730.
GTP => 2,5-Diamino-6-(5-phospho-D-ribosylamino)pyrimidin-4(3H)-one. GTP + 4 H2O <=> Formate + 2,5-Diamino-6-(5-phospho-D-ribosylamino)pyrimidin-4(3H)-one + 2 Orthophosphate (R00425, EC 3.5.4.25). Catalysed by 3,4-dihydroxy 2-butanone 4-phosphate synthase / GTP cyclohydrolase II: ribA (G6534_04375).
Dihydrofolate <=> Folate. Dihydrofolate + NAD+ <=> Folate + NADH + H+ (R02235, EC 1.5.1.3). Catalysed by dihydrofolate reductase: G6534_04730.
Folate => Tetrahydrofolate. Tetrahydrofolate + 2 NAD+ <=> Folate + 2 NADH + 2 H+ (R00937, EC 1.5.1.3). Catalysed by dihydrofolate reductase: G6534_04730.
Tetrahydrofolate <=> THF-L-glutamate. ATP + Tetrahydrofolate + L-Glutamate <=> ADP + Orthophosphate + THF-L-glutamate (R00942, EC 6.3.2.17). Catalysed by dihydrofolate synthase / folylpolyglutamate synthase: G6534_03850, G6534_04955.
Folate => Tetrahydrofolate. Tetrahydrofolate + 2 NADP+ <=> Folate + 2 NADPH + 2 H+ (R00940, EC 1.5.1.3). Catalysed by dihydrofolate reductase: G6534_04730.
Dihydrofolate <=> Folate. Dihydrofolate + NADP+ <=> Folate + NADPH + H+ (R02236, EC 1.5.1.3). Catalysed by dihydrofolate reductase: G6534_04730.
7,8-Dihydrobiopterin => Tetrahydrobiopterin. Tetrahydrobiopterin + NADP+ <=> 7,8-Dihydrobiopterin + NADPH + H+ (R11765, EC 1.5.1.3). Catalysed by dihydrofolate reductase: G6534_04730.
THF-polyglutamate <=> THF-polyglutamate. ATP + THF-polyglutamate(n) + L-Glutamate <=> ADP + Orthophosphate + THF-polyglutamate(n+1) (R04241, EC 6.3.2.17). Catalysed by dihydrofolate synthase / folylpolyglutamate synthase: G6534_03850, G6534_04955.
